Photosystem I in Thiohalobacter thiocyanaticus FOKN1

Genome GCF_002356355.1 (Gammaproteobacteria); 2 of 17 orthologous groups present.

- Ycf3, Photosystem I assembly protein Ycf3, contains TPR repeats (COG5713): CFK21_RS03880 (WP_096364944.1, 866 aa)
- Ycf37, Photosystem I assembly protein Ycf37, contains TPR repeats (COG5714): CFK21_RS03885 (WP_096364946.1, 748 aa)
Not found in this genome: PsaA (COG5701), PsaB (COG5702), PsaC (COG5703), PsaD (COG5704), PsaE (COG5705), PsaF (COG5706), PsaI (COG5707), PsaJ (COG5708), PsaK (COG5709), PsaL (COG5710), PsaM (COG5711), Ycf4 (COG5712), Ycf33 (COG5715), LHCA5 (COG5743), PsaX (COG5745)
